# Butanoate metabolism - Enterococcus raffinosus
KEGG pathway eraf00650
Organism: Enterococcus raffinosus (Prokaryotes > Bacteria > Bacilli > Enterococcus)
Genes are placed on KEGG's reference pathway by orthology. The organism may not use every step.
Class: Metabolism > Carbohydrate metabolism

GABA (gamma-Aminobutyrate) shunt (module M00027, partly present)
1) L-Glutamate => 4-Aminobutanoate. L-Glutamate <=> 4-Aminobutanoate + CO2 (R00261, EC 4.1.1.15). Catalysed by glutamate decarboxylase: J9537_02910, J9537_13460, J9537_19090.
2) 4-Aminobutanoate <=> Succinate semialdehyde. Reaction R01648 or R10178. No gene is listed for this step.
3) Succinate semialdehyde => Succinate. Succinate semialdehyde + NAD+ + H2O <=> Succinate + NADH + H+ (R00713, EC 1.2.1.16). Catalysed by succinate-semialdehyde dehydrogenase / glutarate-semialdehyde dehydrogenase: J9537_12350. Alternatively: Succinate semialdehyde + NADP+ + H2O <=> Succinate + NADPH + H+ (R00714, EC 1.2.1.16, 1.2.1.79). Catalysed by succinate-semialdehyde dehydrogenase / glutarate-semialdehyde dehydrogenase: J9537_12350.

Further reactions
- Acetoacetyl-CoA + Acetyl-CoA => (S)-3-Hydroxy-3-methylglutaryl-CoA. (S)-3-Hydroxy-3-methylglutaryl-CoA + CoA <=> Acetyl-CoA + H2O + Acetoacetyl-CoA (R01978, EC 2.3.3.10). Catalysed by hydroxymethylglutaryl-CoA synthase: J9537_05435.
- Pyruvate => Acetyl-CoA. Acetyl-CoA + Formate <=> CoA + Pyruvate (R00212, EC 2.3.1.54). Catalysed by formate C-acetyltransferase: pflB (J9537_02920), pflB (J9537_06770).
- Pyruvate => (S)-2-Acetolactate. (S)-2-Acetolactate + CO2 <=> 2 Pyruvate (R00226, EC 2.2.1.6). Catalysed by acetolactate synthase I/II/III large subunit: ilvB (J9537_08635), alsS (J9537_09125); acetolactate synthase I/III small subunit: ilvN (J9537_08630).
- (S)-2-Acetolactate => (R)-Acetoin. (S)-2-Acetolactate <=> (R)-Acetoin + CO2 (R02948, EC 4.1.1.5). Catalysed by acetolactate decarboxylase: budA (J9537_09120).
- Diacetyl => (S)-Acetoin. Diacetyl + NADH + H+ <=> (S)-Acetoin + NAD+ (R09078, EC 1.1.1.304). Catalysed by meso-butanediol dehydrogenase / (S,S)-butanediol dehydrogenase / diacetyl reductase: J9537_10525.
- (S)-Acetoin <=> (S,S)-Butane-2,3-diol. (S,S)-Butane-2,3-diol + NAD+ <=> (S)-Acetoin + NADH + H+ (R03707, EC 1.1.1.76). Catalysed by meso-butanediol dehydrogenase / (S,S)-butanediol dehydrogenase / diacetyl reductase: J9537_10525.
- Pyruvate => Acetyl-CoA. 2 Reduced ferredoxin + Acetyl-CoA + CO2 + 2 H+ <=> 2 Oxidized ferredoxin + Pyruvate + CoA (R01196, EC 1.2.7.1). Catalysed by pyruvate-ferredoxin/flavodoxin oxidoreductase: nifJ (J9537_08000), nifJ (J9537_08540).
- Butanal => Butanoyl-CoA. Butanal + CoA + NAD+ <=> Butanoyl-CoA + NADH + H+ (R01172, EC 1.2.1.10). Catalysed by acetaldehyde dehydrogenase (acetylating): J9537_16375; acetaldehyde dehydrogenase / alcohol dehydrogenase: adhE (J9537_01815).
- Butanoyl-CoA <=> Butanoylphosphate. Butanoyl-CoA + Orthophosphate <=> CoA + Butanoylphosphate (R01174, EC 2.3.1.19). Catalysed by phosphate butyryltransferase: J9537_06980, J9537_15035.
- Butanoic acid <=> Butanoylphosphate. ATP + Butanoic acid <=> ADP + Butanoylphosphate (R01688, EC 2.7.2.7). Catalysed by butyrate kinase: buk (J9537_06975), buk (J9537_15040).
- (R)-3-Hydroxybutanoyl-CoA <=> Crotonoyl-CoA. (R)-3-Hydroxybutanoyl-CoA <=> Crotonoyl-CoA + H2O (R03027, EC 4.2.1.55). Catalysed by 3-hydroxybutyryl-CoA dehydratase: J9537_08340.
- Succinyl-CoA => Succinate semialdehyde. Succinyl-CoA + NADPH + H+ <=> Succinate semialdehyde + NADP+ + CoA (R09280, EC 1.2.1.76). Catalysed by succinate-semialdehyde dehydrogenase: J9537_15030.
- meso-2,3-Butanediol <=> (R)-Acetoin. meso-2,3-Butanediol + NAD+ <=> (R)-Acetoin + NADH + H+ (R10505, EC 1.1.1.-). Catalysed by meso-butanediol dehydrogenase / (S,S)-butanediol dehydrogenase / diacetyl reductase: J9537_10525.

Compounds on the reference map, across all species
Pyruvate; Acetyl-CoA; L-Glutamate; 2-Oxoglutarate; Succinate; Succinyl-CoA; Fumarate; Methanol; Butanoyl-CoA; Acetoacetate; Acetone; Succinate semialdehyde; Butanoic acid; Acetoacetyl-CoA; 4-Aminobutanoate; (S)-3-Hydroxy-3-methylglutaryl-CoA; (R)-Malate; Diacetyl; (R)-Acetoin; Crotonoyl-CoA; 4-Hydroxybutanoic acid; (R)-3-Hydroxybutanoate; (S)-3-Hydroxybutanoyl-CoA; Maleic acid; Butanal; (S)-Acetoin; Propan-2-ol; Vinylacetyl-CoA; Glutaconyl-1-CoA; Butanoylphosphate; 2-Hydroxyglutarate; (R,R)-Butane-2,3-diol; (S,S)-Butane-2,3-diol; 2-Hydroxyglutaryl-CoA; (R)-3-Hydroxybutanoyl-CoA; (R)-3-((R)-3-Hydroxybutanoyloxy)butanoate; (S)-2-Acetolactate; 1-Butanol; Poly-beta-hydroxybutyrate; 3-Butynoate; 3-Butyn-1-al; 3-Butyn-1-ol; 4-Hydroxybutyryl-CoA; Methyl acetate; meso-2,3-Butanediol; Propane; Butane

Related pathways
- Glycolysis / Gluconeogenesis; Citrate cycle (TCA cycle); Alanine, aspartate and glutamate metabolism; Arginine and proline metabolism; Pyruvate metabolism; Vitamin B6 metabolism
